Propanoate metabolism - Candidatus Levibacter sp. Uisw_134_01
KEGG pathway levi00640
Organism: Candidatus Levibacter sp. Uisw_134_01 (Prokaryotes > Bacteria > Alphaproteobacteria > Levibacter)
Projected from a reference pathway through KEGG orthologs, so not all of it need apply to this organism.
Only part of this genome's gene assignments is listed here.
Class: Metabolism > Carbohydrate metabolism

Reactions
* Propanoyl-CoA <=> Propionyladenylate. Propionyladenylate + CoA <=> AMP + Propanoyl-CoA (R00926, EC 6.2.1.1). Catalysed by acetyl-CoA synthetase: acs (ABXT66_09315).
* Propionyladenylate <=> Propanoate. ATP + Propanoate <=> Diphosphate + Propionyladenylate (R01354, EC 6.2.1.1). Catalysed by acetyl-CoA synthetase: acs.
* Succinate <=> Succinyl-CoA. ATP + Succinate + CoA <=> ADP + Orthophosphate + Succinyl-CoA (R00405, EC 6.2.1.5). Catalysed by succinyl-CoA synthetase alpha subunit: sucD (ABXT66_10550).
